Organism: Natrinema altunense JCM 12890. Proteins placed by automatic annotation (unreviewed entries).

Member: purine-nucleoside phosphorylase (EC 2.4.2.1). Genes: C485_01840 (L9ZY29)
  a purine D-ribonucleoside + phosphate = a purine nucleobase + alpha-D-ribose 1-phosphate [RHEA:19805]

Pathway: purine nucleoside salvage (purine metabolism) in Natrinema altunense JCM 12890.
